Guanine degradation in Pseudomonas kuykendallii

Class: Purine metabolism. Proteins placed by automatic annotation (unreviewed entries).

Sub-pathway: xanthine from guanine
Step 1 of 1: guanine deaminase (EC 3.5.4.3). Genes: SAMN05216287_3916 (A0A1H3EXF3)
  guanine + H2O + H(+) = xanthine + NH4(+) [RHEA:14665]
